Cellular respiration > oxidative phosphorylation > cytochrome c oxidase complex > accessory assembly components > component COX11
Selaginella moellendorffii, MapMan bin assignment (PLAZA 5.0)

Identifier: 2.4.5.2.1
Parent bin: Cellular respiration > oxidative phosphorylation > cytochrome c oxidase complex > accessory assembly components

Genes assigned to this bin (1):
- SMO169G0145
